Organism: Chenopodium quinoa
Source: MapMan bin assignment (PLAZA 5.0)

A1-class protease (118):
- AUR62038210
- AUR62037685
- LOC110684478 (aspartyl protease UND-like)
- AUR62005058
- LOC110701243 (aspartic proteinase-like)
- LOC110730256 (probable aspartyl protease At4g16563)
- AUR62033002
- AUR62004201
- LOC110682375 (aspartic proteinase nepenthesin-1-like)
- LOC110699652 (aspartic proteinase-like protein 2)
- LOC110736411 (aspartic proteinase-like protein 2)
- AUR62026689
- AUR62038209
- AUR62023074
- LOC110694116 (probable aspartic protease At2g35615)
- AUR62017744
- AUR62007947
- LOC110701080 (aspartic proteinase-like protein 2)
- AUR62035265
- AUR62013647
- LOC110701962 (aspartyl protease family protein 2-like)
- AUR62015131
- AUR62030105
- AUR62036189
- AUR62019035
- LOC110731311 (aspartic proteinase A2-like)
- AUR62039911
- AUR62001655
- LOC110732778 (probable aspartyl protease At4g16563)
- AUR62030103
- AUR62003698
- LOC110691273 (aspartyl protease family protein 2-like)
- LOC110684688 (aspartyl protease UND-like)
- LOC110710924 (aspartic proteinase A1-like)
- AUR62010727
- LOC110736571 (aspartic proteinase-like)
- LOC110717428 (aspartic proteinase-like protein 1)
- LOC110694528 (aspartic proteinase CDR1-like)
- AUR62042787
- AUR62043016
- AUR62030099
- LOC110699487 (aspartic proteinase-like protein 2)
- AUR62021514
- AUR62023452
- AUR62040607
- AUR62012737
- LOC110721580 (aspartic proteinase nepenthesin-1-like)
- AUR62010724
- AUR62013904
- LOC110708282 (aspartic proteinase CDR1-like)
- AUR62019686
- LOC110738610 (aspartic proteinase-like)
- AUR62038203
- AUR62005348
- AUR62034068
- LOC110701245 (aspartic proteinase-like)
- AUR62038268
- LOC110727458 (basic 7S globulin-like)
- AUR62012250
- AUR62043482
- LOC110682176 (aspartic proteinase-like protein 1)
- LOC110736640 (aspartic proteinase Asp1-like)
- LOC110700067 (aspartic proteinase-like protein 2)
- AUR62030101
- LOC110722486 (basic 7S globulin 2-like)
- LOC110718382 (aspartyl protease AED3-like)
- AUR62040752
- AUR62005344
- AUR62011002
- AUR62036796
- LOC110699419 (aspartic proteinase CDR1-like)
- AUR62023029
- AUR62032910
- LOC110701310 (aspartic proteinase Asp1-like)
- AUR62009754
- AUR62021515
- AUR62018008
- AUR62004501
- AUR62040716
- AUR62026853
- AUR62024766
- AUR62020123
- LOC110687021 (aspartic proteinase CDR1-like)
- LOC110690287 (aspartic proteinase CDR1-like)
- AUR62009392
- AUR62005346
- AUR62038206
- LOC110694120 (aspartic proteinase CDR1-like)
- AUR62030104
- LOC110701332 (aspartic proteinase nepenthesin-1-like)
- LOC110706689 (aspartyl protease AED3-like)
- AUR62018006
- LOC110731025 (probable aspartyl protease At4g16563)
- AUR62040189
- AUR62000913
- LOC110736668 (aspartic proteinase nepenthesin-1-like)
- AUR62012120
- AUR62013998
- LOC110717692 (aspartic proteinase-like)
- LOC110700344 (basic 7S globulin-like)
- AUR62005347
- LOC110720460 (aspartic proteinase nepenthesin-1-like)
- LOC110694529 (aspartic proteinase CDR1-like)
- LOC110708296 (probable aspartic protease At2g35615)
- LOC110734681 (aspartic proteinase-like protein 2)
- AUR62014001
- LOC110694115 (aspartic proteinase CDR1-like)
- AUR62019049
- AUR62030106
- LOC110714713 (probable aspartic protease At2g35615)
- LOC110731825 (aspartic proteinase-like protein 2)
- AUR62044147
- AUR62027889
- LOC110694117 (aspartic proteinase CDR1-like)
- LOC110734936 (aspartic proteinase nepenthesin-1-like)
- LOC110734052 (aspartic proteinase A1-like)
- AUR62000477
- AUR62003700

MapMan bin: Protein homeostasis > proteolysis > aspartic-type peptidase activities
Identifier: 19.4.3
Parent bin: Protein homeostasis > proteolysis
Child terms with annotated genes: Protein homeostasis > proteolysis > aspartic-type peptidase activities > A1-class protease (Pepsin) (118)
